Pyridoxal 5'-phosphate salvage in Rahnella sikkimica

Class: Cofactor metabolism. Proteins placed by automatic annotation (unreviewed entries).

Sub-pathway: pyridoxal 5'-phosphate from pyridoxal
Step 1 of 1: pyridoxal kinase (EC 2.7.1.35). Genes: pdxY (BV494_08625, A0A2L1UQ18)
  pyridoxal + ATP = pyridoxal 5'-phosphate + ADP + H(+) [RHEA:10224]

Sub-pathway: pyridoxal 5'-phosphate from pyridoxine 5'-phosphate
Step 1 of 1: pyridoxal 5'-phosphate synthase (EC 1.4.3.5). Genes: pdxH (BV494_08635, A0A2L1UPY2)
  pyridoxine 5'-phosphate + O2 = pyridoxal 5'-phosphate + H2O2 [RHEA:15149]
  pyridoxamine 5'-phosphate + O2 + H2O = pyridoxal 5'-phosphate + H2O2 + NH4(+) [RHEA:15817]
